Oxidative phosphorylation in Mycolicibacterium psychrotolerans

Class: Energy metabolism. Proteins placed by automatic annotation (unreviewed entries).

Member: cytochrome-c oxidase (EC 7.1.1.9). Genes: ctaD_2 (MPSYJ_12930, A0A7I7M7R0), ctaD_1 (MPSYJ_08800, A0A7I7M7S3), ctaD_3 (MPSYJ_45770, A0A7I7MGB1)
  4 Fe(II)-[cytochrome c] + O2 + 8 H(+)(in) = 4 Fe(III)-[cytochrome c] + 2 H2O + 4 H(+)(out) [RHEA:11436]
